# Folate biosynthesis - Haliovirga abyssi
KEGG pathway haby00790
Organism: Haliovirga abyssi (Prokaryotes > Bacteria > Fusobacteriota > Haliovirga)
Derived from the reference map by orthology, which does not show that the pathway is active here.
Class: Metabolism > Metabolism of cofactors and vitamins

[PreQ1 biosynthesis, GTP => 7-Aminomethyl-7-deazaguanine (module M00988, complete in this genome)]
Step 1: GTP => Formamidopyrimidine nucleoside triphosphate. GTP + H2O <=> Formamidopyrimidine nucleoside triphosphate (R00428, EC 3.5.4.16). Catalysed by GTP cyclohydrolase IA: folE (HLVA_05530).
Step 2: Formamidopyrimidine nucleoside triphosphate => 2,5-Diaminopyrimidine nucleoside triphosphate. Formamidopyrimidine nucleoside triphosphate + H2O <=> 2,5-Diaminopyrimidine nucleoside triphosphate + Formate (R05046, EC 3.5.4.16). Catalysed by GTP cyclohydrolase IA: folE.
Step 3: 2,5-Diaminopyrimidine nucleoside triphosphate <=> 2,5-Diamino-6-(5'-triphosphoryl-3',4'-trihydroxy-2'-oxopentyl)-amino-4-oxopyrimidine (R05048, EC 3.5.4.16). Catalysed by GTP cyclohydrolase IA: folE.
Step 4: 2,5-Diamino-6-(5'-triphosphoryl-3',4'-trihydroxy-2'-oxopentyl)-amino-4-oxopyrimidine => 7,8-Dihydroneopterin 3'-triphosphate. 7,8-Dihydroneopterin 3'-triphosphate + H2O <=> 2,5-Diamino-6-(5'-triphosphoryl-3',4'-trihydroxy-2'-oxopentyl)-amino-4-oxopyrimidine (R04639, EC 3.5.4.16). Catalysed by GTP cyclohydrolase IA: folE.
Step 5: 7,8-Dihydroneopterin 3'-triphosphate => 6-Carboxy-5,6,7,8-tetrahydropterin. 7,8-Dihydroneopterin 3'-triphosphate + H2O <=> 6-Carboxy-5,6,7,8-tetrahydropterin + Acetaldehyde + Triphosphate (R09959, EC 4.1.2.50). Catalysed by 6-pyruvoyltetrahydropterin/6-carboxytetrahydropterin synthase: HLVA_10170.
Step 6: 6-Carboxy-5,6,7,8-tetrahydropterin => 7-Carboxy-7-carbaguanine. 6-Carboxy-5,6,7,8-tetrahydropterin <=> 7-Carboxy-7-carbaguanine + Ammonia (R10002, EC 4.3.99.3). Catalysed by 7-carboxy-7-deazaguanine synthase: queE (HLVA_10160).
Step 7: 7-Carboxy-7-carbaguanine => 7-Cyano-7-carbaguanine. 2 ATP + Ammonia + 7-Carboxy-7-carbaguanine <=> 2 AMP + 2 Diphosphate + 7-Cyano-7-carbaguanine (R09978, EC 6.3.4.20). Catalysed by 7-cyano-7-deazaguanine synthase: queC (HLVA_10150).
Step 8: 7-Cyano-7-carbaguanine => 7-Aminomethyl-7-carbaguanine. 7-Aminomethyl-7-carbaguanine + 2 NADP+ <=> 7-Cyano-7-carbaguanine + 2 NADPH + 2 H+ (R07605, EC 1.7.1.13). Catalysed by 7-cyano-7-deazaguanine reductase: queF (HLVA_10140).

[Tetrahydrofolate biosynthesis, GTP => THF (module M00126, partly present)]
Step 1: GTP => Formamidopyrimidine nucleoside triphosphate. Reaction R00428 (folE), as in step 1 of module M00988.
Step 2: Formamidopyrimidine nucleoside triphosphate => 2,5-Diaminopyrimidine nucleoside triphosphate. Reaction R05046 (folE), as in step 2 of module M00988.
Step 3: 2,5-Diaminopyrimidine nucleoside triphosphate => 2,5-Diamino-6-(5'-triphosphoryl-3',4'-trihydroxy-2'-oxopentyl)-amino-4-oxopyrimidine. Reaction R05048 (folE), as in step 3 of module M00988.
Step 4: 2,5-Diamino-6-(5'-triphosphoryl-3',4'-trihydroxy-2'-oxopentyl)-amino-4-oxopyrimidine => 7,8-Dihydroneopterin 3'-triphosphate. Reaction R04639 (folE), as in step 4 of module M00988.
Step 5: 7,8-Dihydroneopterin 3'-triphosphate => Dihydroneopterin phosphate. Reaction R04638. No gene is listed for this step.
Step 6: Dihydroneopterin phosphate => 7,8-Dihydroneopterin. Reaction R04621. No gene is listed for this step.
Step 7: 7,8-Dihydroneopterin => 6-(Hydroxymethyl)-7,8-dihydropterin. 7,8-Dihydroneopterin <=> Glycolaldehyde + 6-(Hydroxymethyl)-7,8-dihydropterin (R03504, EC 4.1.2.25). Catalysed by 7,8-dihydroneopterin aldolase/epimerase/oxygenase: folB (HLVA_15510).
Step 8: 6-(Hydroxymethyl)-7,8-dihydropterin => 6-Hydroxymethyl-7,8-dihydropterin diphosphate. Reaction R03503. No gene is listed for this step.
Step 9: From the product of step 7: 6-(Hydroxymethyl)-7,8-dihydropterin => Dihydropteroate. 6-(Hydroxymethyl)-7,8-dihydropterin + 4-Aminobenzoate <=> Dihydropteroate + H2O (R03066, EC 2.5.1.15). Catalysed by dihydropteroate synthase: HLVA_04760.
Step 10: From the product of step 8: 6-Hydroxymethyl-7,8-dihydropterin diphosphate => Dihydropteroate. 6-Hydroxymethyl-7,8-dihydropterin diphosphate + 4-Aminobenzoate <=> Diphosphate + Dihydropteroate (R03067, EC 2.5.1.15). Catalysed by dihydropteroate synthase: HLVA_04760.
Step 11: Dihydropteroate => Dihydrofolate. ATP + Dihydropteroate + L-Glutamate <=> ADP + Orthophosphate + Dihydrofolate (R02237, EC 6.3.2.12, 6.3.2.17). Catalysed by dihydrofolate synthase / folylpolyglutamate synthase: HLVA_15550.
Step 12: Dihydrofolate <=> Tetrahydrofolate. Tetrahydrofolate + NAD+ <=> Dihydrofolate + NADH + H+ (R00936, EC 1.5.1.3). Catalysed by dihydrofolate reductase: folA (HLVA_22220). Alternatively: Tetrahydrofolate + NADP+ <=> Dihydrofolate + NADPH + H+ (R00939, EC 1.5.1.3). Catalysed by dihydrofolate reductase: folA.

[Further reactions]
GTP => 2,5-Diamino-6-(5-phospho-D-ribosylamino)pyrimidin-4(3H)-one. GTP + 4 H2O <=> Formate + 2,5-Diamino-6-(5-phospho-D-ribosylamino)pyrimidin-4(3H)-one + 2 Orthophosphate (R00425, EC 3.5.4.25). Catalysed by 3,4-dihydroxy 2-butanone 4-phosphate synthase / GTP cyclohydrolase II: ribBA (HLVA_18890).
7,8-Dihydroneopterin 3'-triphosphate => 6-Pyruvoyltetrahydropterin. 7,8-Dihydroneopterin 3'-triphosphate <=> 6-Pyruvoyltetrahydropterin + Triphosphate (R04286, EC 4.2.3.12). Catalysed by 6-pyruvoyltetrahydropterin/6-carboxytetrahydropterin synthase: HLVA_10170.
7,8-Dihydroneopterin => 7,8-Dihydroxanthopterin. 7,8-Dihydroneopterin + Oxygen <=> 7,8-Dihydroxanthopterin + Formate + Glycolaldehyde (R11037, EC 1.13.11.81). Catalysed by 7,8-dihydroneopterin aldolase/epimerase/oxygenase: folB.
7,8-Dihydroneopterin <=> 7,8-Dihydromonapterin (R11073, EC 5.1.99.8). Catalysed by 7,8-dihydroneopterin aldolase/epimerase/oxygenase: folB.
4-(beta-D-Ribofuranosyl)aniline 5'-phosphate + 6-Hydroxymethyl-7,8-dihydropterin diphosphate => N-[(7,8-Dihydropterin-6-yl)methyl]-4-(beta-D-ribofuranosyl)aniline 5'-phosphate. 6-Hydroxymethyl-7,8-dihydropterin diphosphate + 4-(beta-D-Ribofuranosyl)aniline 5'-phosphate <=> N-[(7,8-Dihydropterin-6-yl)methyl]-4-(beta-D-ribofuranosyl)aniline 5'-phosphate + Diphosphate (R10339, EC 2.5.1.105). Catalysed by 7,8-dihydropterin-6-yl-methyl-4-(beta-D-ribofuranosyl)aminobenzene 5'-phosphate synthase: HLVA_09250.
Dihydrofolate <=> Folate. Dihydrofolate + NAD+ <=> Folate + NADH + H+ (R02235, EC 1.5.1.3). Catalysed by dihydrofolate reductase: folA.
Folate => Tetrahydrofolate. Tetrahydrofolate + 2 NAD+ <=> Folate + 2 NADH + 2 H+ (R00937, EC 1.5.1.3). Catalysed by dihydrofolate reductase: folA.
Tetrahydrofolate <=> THF-L-glutamate. ATP + Tetrahydrofolate + L-Glutamate <=> ADP + Orthophosphate + THF-L-glutamate (R00942, EC 6.3.2.17). Catalysed by dihydrofolate synthase / folylpolyglutamate synthase: HLVA_15550.
Folate => Tetrahydrofolate. Tetrahydrofolate + 2 NADP+ <=> Folate + 2 NADPH + 2 H+ (R00940, EC 1.5.1.3). Catalysed by dihydrofolate reductase: folA.
Dihydrofolate <=> Folate. Dihydrofolate + NADP+ <=> Folate + NADPH + H+ (R02236, EC 1.5.1.3). Catalysed by dihydrofolate reductase: folA.
7,8-Dihydrobiopterin => Tetrahydrobiopterin. Tetrahydrobiopterin + NADP+ <=> 7,8-Dihydrobiopterin + NADPH + H+ (R11765, EC 1.5.1.3). Catalysed by dihydrofolate reductase: folA.
4-Amino-4-deoxychorismate => 4-Aminobenzoate. 4-Amino-4-deoxychorismate <=> 4-Aminobenzoate + Pyruvate (R05553, EC 4.1.3.38). Catalysed by 4-amino-4-deoxychorismate lyase: pabC (HLVA_08440).
Chorismate => 4-Amino-4-deoxychorismate. Chorismate + 2 L-Glutamine + H2O <=> 4-Amino-4-deoxychorismate + 2 L-Glutamate + Ammonia (R12939, EC 2.6.1.123). Catalysed by 4-amino-4-deoxychorismate synthase (2-amino-4-deoxychorismate-forming) component I: pabB (HLVA_08460).
THF-polyglutamate <=> THF-polyglutamate. ATP + THF-polyglutamate(n) + L-Glutamate <=> ADP + Orthophosphate + THF-polyglutamate(n+1) (R04241, EC 6.3.2.17). Catalysed by dihydrofolate synthase / folylpolyglutamate synthase: HLVA_15550.

[Compounds on the reference map, across all species]
GTP; Tetrahydrofolate; 5-Phospho-alpha-D-ribose 1-diphosphate; 4-Hydroxybenzoate; Chorismate; Glycolaldehyde; Dihydrobiopterin; Tetrahydrobiopterin; Dihydrofolate; Folate; 4-Aminobenzoate; Sepiapterin; Dihydropteroate; 5,6,7,8-Tetrahydromethanopterin; 6-(Hydroxymethyl)-7,8-dihydropterin; 2,5-Diamino-6-(5-phospho-D-ribosylamino)pyrimidin-4(3H)-one; Pyrimidodiazepine; 7,8-Dihydrobiopterin; THF-polyglutamate; 6-Pyruvoyltetrahydropterin; 6-Lactoyl-5,6,7,8-tetrahydropterin; 6-Hydroxymethyl-7,8-dihydropterin diphosphate; 7,8-Dihydroneopterin; 7,8-Dihydroneopterin 3'-triphosphate; Formamidopyrimidine nucleoside triphosphate; 2,5-Diaminopyrimidine nucleoside triphosphate; Molybdopterin; Dihydroneopterin phosphate; Neopterin; 7,8-Dihydromethanopterin; 2,5-Diamino-6-(5'-triphosphoryl-3',4'-trihydroxy-2'-oxopentyl)-amino-4-oxopyrimidine; Biopterin; THF-L-glutamate; 4-Amino-4-deoxychorismate; 4a-Hydroxytetrahydrobiopterin; 7-Cyano-7-carbaguanine; 7-Aminomethyl-7-carbaguanine; Molybdoenzyme molybdenum cofactor; Precursor Z; Tetrahydrosarcinapterin; Adenylated molybdopterin; Guanylyl molybdenum cofactor; 6-Carboxy-5,6,7,8-tetrahydropterin; 7-Carboxy-7-carbaguanine; L-threo-Tetrahydrobiopterin; 4-(beta-D-Ribofuranosyl)aniline 5'-phosphate; N-[(7,8-Dihydropterin-6-yl)methyl]-4-(beta-D-ribofuranosyl)aniline 5'-phosphate; 7,8-Dihydroneopterin 2'-phosphate; 7,8-Dihydroneopterin 2',3'-cyclic phosphate; 5,6,7,8-Tetrahydromonapterin; 7,8-Dihydromonapterin; 7,8-Dihydroxanthopterin; 7,8-Dihydromonapterin 3'-triphosphate; 4-(beta-D-Ribofuranosyl)phenol 5'-phosphate; (8S)-3',8-Cyclo-7,8-dihydroguanosine 5'-triphosphate; Cytidylyl molybdenum cofactor; Thio-molybdenum cofactor; 6-(1'-Hydroxy-2'-oxopropyl)-tetrahydropterin

[Modules complete in this genome]
PreQ1 biosynthesis, GTP => 7-Aminomethyl-7-deazaguanine (M00988)

[Related pathways]
Purine metabolism; Phenylalanine, tyrosine and tryptophan biosynthesis; One carbon pool by folate; Methane metabolism
